Geobacillus stearothermophilus SJEF4-2
======================================

Carbohydrate-active enzymes of this genome, by CAZy family (locus or protein name [GenBank protein]).
Taxonomy ID: 1422
Lineage: cellular organisms; Bacteria; Bacillati; Bacillota; Bacilli; Caryophanales; Anoxybacillaceae; Geobacillus
Glycoside Hydrolases (GH) in 30 proteins; GlycosylTransferases (GT) in 30 proteins; Carbohydrate Esterases (CE) in 9 proteins; Carbohydrate-Binding Modules (CBM) in 17 proteins

GH1 (4): QT234_12145 [WJP99413.1]; QT234_09715 [WJP99004.1]; QT234_17540 [WJQ02101.1]; QT234_04295 [WJQ01080.1]
GH4 (1): QT234_16410 [WJQ00154.1]
GH5+CBM27 (1): QT234_09625 [WJP98988.1]
GH10 (1): QT234_09885 [WJP99036.1]
GH13 (3): QT234_08920 (TreC) [WJP98876.1]; QT234_02880 [WJQ00823.1]; QT234_03355 [WJQ00913.1]
GH23 (1): QT234_03960 [WJQ01027.1]
GH36 (1): QT234_09610 [WJP98985.1]
GH38 (1): QT234_07235 (MngB) [WJQ01587.1]
GH39 (1): QT234_09860 [WJP99031.1]
GH42 (1): QT234_04260 [WJQ01075.1]
GH43+CBM91 (1): QT234_09805 [WJP99022.1]
GH51 (1): QT234_09955 [WJP99047.1]
GH52 (1): QT234_09890 [WJP99037.1]
GH67 (1): QT234_09865 [WJP99032.1]
GH73 (2): QT234_18150 [WJQ02135.1]; QT234_16300 [WJQ00136.1]
GH113 (1): QT234_09545 [WJP98974.1]
GH127 (1): QT234_10055 [WJP99061.1]
GH130 (1): QT234_16590 [WJQ00185.1]
GH170 (1): QT234_10490 [WJP99138.1]
GT2 (5): QT234_16850 (fragment) [WJQ00219.1]; QT234_07495 [WJQ01632.1]; QT234_17515 [WJQ00332.1]; QT234_05125 [WJQ01219.1]; QT234_04185 [WJQ01068.1]
GT4 (11): QT234_11365 (BshA) [WJP99275.1]; QT234_01945 [WJQ00687.1]; QT234_16855 [WJQ00220.1]; QT234_16845 [WJQ00218.1]; QT234_16230 [WJQ00122.1]; QT234_16240 [WJQ00124.1]; QT234_04040 [WJQ01042.1]; QT234_04010 [WJQ01037.1]; QT234_04195 [WJQ01069.1]; QT234_16215 [WJQ00119.1]; QT234_04020 [WJQ01039.1]
GT5 (1): QT234_14870 (GlgA) [WJP99912.1]
GT8 (1): QT234_02385 [WJQ00758.1]
GT28 (2): QT234_01205 [WJQ00567.1]; QT234_01220 [WJQ00570.1]
GT35 (1): QT234_14865 [WJP99911.1]
GT51 (3): QT234_11300 [WJP99264.1]; QT234_14485 [WJP99843.1]; QT234_17340 [WJQ00306.1]
GT108 (2): QT234_16595 [WJQ02083.1]; QT234_16565 [WJQ00182.1]
GT119 (3): QT234_05325 [WJQ01257.1]; QT234_05525 (SpovE) [WJQ01297.1]; QT234_03995 [WJQ01034.1]
GTnc (1): QT234_16245 [WJQ00125.1]
CE4 (5): QT234_09895 [WJP99038.1]; QT234_06225 [WJQ01420.1]; QT234_01210 [WJQ00568.1]; QT234_00860 (PdaB) [WJQ00522.1]; QT234_02310 (PdaA) [WJQ00744.1]
CE7 (1): QT234_09620 [WJP98987.1]
CE9 (1): QT234_11830 (NagA) [WJP99353.1]
CE12 (1): QT234_10540 [WJP99147.1]
CE14 (1): QT234_11370 (Bshb1) [WJP99276.1]
CBM34+GH13 (1): QT234_03335 [WJQ01907.1]
CBM48+GH13 (1): QT234_14885 (GlgB) [WJP99915.1]
CBM50 (8): QT234_11680 [WJP99329.1]; QT234_13520 (SafA) [WJP99665.1]; QT234_12690 [WJP99512.1]; QT234_04770 [WJQ01163.1]; QT234_16630 [WJQ00190.1]; QT234_13735 (SpoviD) [WJP99708.1]; QT234_06605 [WJQ01949.1]; QT234_06540 (YneA) [WJQ01477.1]
CBM50+CBM50+CBM50 (1): QT234_06430 [WJQ01456.1]
CBM50+CBM50+CBM50+GH18 (1): QT234_12575 [WJP99491.1]
CBM50+CBM50+GH18 (1): QT234_00100 [WJQ00401.1]
CBM68+CBM48+GH13 (1): QT234_14590 (PulA) [WJP99862.1]